Organism: Oryza sativa Japonica Group
Source: MapMan bin assignment (MapMan store resource 541)

Genes assigned to this bin (4):
LOC4338603 LOC4343757 LOC4326511 LOC4333840

MapMan bin: RNA processing > RNA homeostasis > NMD Nonsense-Mediated Decay > eRF1-eRF3 aberrant mRNA detection complex > component eRF1
Identifier: 16.4.6.1.1
Parent bin: RNA processing > RNA homeostasis > NMD Nonsense-Mediated Decay > eRF1-eRF3 aberrant mRNA detection complex
